Organism: Pisum sativum
Source: MapMan bin assignment (PLAZA 5.0)

Genes assigned to this bin (1):
- Psat5g271240

MapMan bin: Cell wall organisation > cell wall proteins > expansin activities > beta-class expansin
Identifier: 21.4.2.3
Parent bin: Cell wall organisation > cell wall proteins > expansin activities
